# LOC105160589 targets

Organism: Sesamum indicum
Source: PlantRegMap
Method: promoter scan with the factor's binding motif, no further support

Genes with the motif in their promoter (232):
LOC105161369 LOC105165179 TRNAG-GCC TRNAS-GCU LOC105170548 LOC105170776 LOC105168780 LOC105156262 LOC105169998 LOC105174554 LOC105156433 LOC105178776 LOC105160041 LOC105176788 LOC105157090 LOC105172742 LOC105178297 LOC105166108 LOC105165771 LOC105169008 LOC105167330 LOC105177172 LOC105168283 LOC105157423 LOC105156667
LOC105173159 LOC105167269 LOC105158983 LOC105162357 LOC105171214 LOC105160811 LOC105162350 LOC105177692 LOC105167831 LOC105155595 LOC105161916 LOC105169398 LOC105174873 LOC105162339 LOC105175633 LOC105168268 LOC105157367 LOC105171024 LOC105167678 LOC105161712 LOC105171304 LOC105176739 LOC105171537 LOC105171069 LOC105169901
LOC105162878 LOC105170419 LOC105168800 LOC105160327 LOC105175407 LOC105167564 LOC105178927 LOC105172865 LOC105176469 LOC105169026 LOC105172020 LOC105162131 LOC105171859 LOC105171250 LOC105175483 LOC105163362 LOC105177123 LOC105158595 LOC105164639 LOC105155839 LOC105180047 LOC105177023 LOC105169706 LOC105168400 LOC105169169
LOC105162693 LOC105163547 LOC105167316 LOC105179045 LOC105165325 LOC105160023 LOC105174392 LOC105161747 LOC105160241 LOC105161272 LOC105155600 LOC105180250 LOC105172155 LOC105171966 LOC105169022 LOC105166620 LOC105170781 LOC105156405 LOC105158625 LOC105173917 LOC105158897 LOC105171576 LOC105175666 LOC105167080 LOC105171684
LOC105174170 LOC105167872 LOC105178815 LOC105179002 LOC105168913 LOC105162092 LOC105176294 LOC105169582 LOC105167747 LOC105158205 LOC105172842 LOC105162026 LOC105180049 LOC105179012 TRNAT-UGU LOC105174120 LOC105169631 LOC105177224 LOC105162019 LOC105157751 LOC105176933 LOC105172712 LOC105176063 LOC105160847 LOC105166265
LOC105156719 LOC105160221 LOC105176976 LOC105172520 LOC105171449 LOC105173703 LOC105166879 LOC105160797 LOC105162172 LOC105178127 TRNAR-ACG LOC105162436 LOC105159366 LOC105169800 LOC105155231 LOC105167005 LOC105177013 LOC105169831 LOC105161026 LOC105156331 LOC105164314 LOC105170198 LOC105168323 LOC105167129 LOC105172817
LOC105165191 LOC105159336 LOC105161825 LOC105179758 LOC105164036 LOC105178123 LOC105159464 LOC105155534 LOC105158653 LOC105174868 LOC105171151 LOC105169522 LOC105164701 LOC105168134 LOC105174477 LOC105156313 LOC105163314 LOC105172696 LOC105172753 LOC105167025 LOC105157892 LOC105179091 LOC105160039 LOC105174218 LOC105173582
LOC105162352 LOC105167437 LOC105155767 LOC105161618 LOC105178809 LOC105160226 LOC105166520 LOC105176635 LOC105158850 LOC105155856 LOC105165290 LOC105173527 LOC105159430 LOC105157261 LOC105177185 LOC105156726 LOC105174886 LOC105159357 LOC105155843 LOC105176618 LOC105180348 LOC105173909 LOC105175850 LOC105158960 LOC105158443
LOC105157036 LOC105173652 LOC105170998 LOC105175241 LOC105157799 LOC105176749 LOC105164068 LOC105173719 LOC105158553 LOC105162346 LOC105167272 LOC105179859 LOC105171333 LOC105158014 LOC105175790 LOC105161535 LOC105159539 LOC105160253 LOC105169471 LOC105175325 LOC105160107 LOC105174404 LOC105176665 LOC105163213 LOC105165237
LOC105165611 LOC105163134 LOC105179090 LOC105174172 LOC105179726 LOC105160292 LOC105162354

Product: NAC domain-containing protein 7
